cokagem C.okamuranus carotenoid curated: 6-gingerol analog biosynthesis (engineered)
Organism: Cladosiphon okamuranus
4 reactions and 16 genes.

reaction | equation | compartment | EC | gene rule | PMID
4-Coumarate:CoA ligase (AMP-forming) | 4-coumarate + CoA + ATP → 4-coumaroyl-CoA + AMP + diphosphate | cytosol | - | (g16417.t1) or (g11358.t1) | -
octanoyl-CoA ligase | octanoate + ATP + CoA → octanoyl-CoA + AMP + diphosphate | cytosol | - | (g7072.t1) or (g16711.t1) or (g17549.t1) or (g10473.t1) or (g7800.t1) | -
acyl-CoA oxidase | octanoyl-CoA + oxygen → (2E)-oct-2-enoyl-CoA + hydrogen peroxide | cytosol | - | (g5605.t1) or (g7974.t1) or (g7974.t2) or (g18806.t1) or (g18806.t3) or (g18806.t2) | -
RXN-14276 | H2O + (2E)-oct-2-enoyl-CoA → (R)-3-hydroxyoctanoyl-CoA | cytosol | - | (g9620.t1) or (g10495.t1) or (g10495.t2) | -

Genes: g16417.t1, g11358.t1, g7072.t1, g16711.t1, g17549.t1, g10473.t1, g7800.t1, g5605.t1, g7974.t1, g7974.t2, g18806.t1, g18806.t3, g18806.t2, g9620.t1, g10495.t1, g10495.t2